Glycerol degradation via glycerol kinase pathway in Aeromonas sobria

Class: Polyol metabolism. Proteins placed by automatic annotation (unreviewed entries).

Sub-pathway: sn-glycerol 3-phosphate from glycerol
Step 1 of 1: glycerol kinase (EC 2.7.1.30). Genes: glpK (CJP16_13915, A0A2N3J974)
  glycerol + ATP = sn-glycerol 3-phosphate + ADP + H(+) [RHEA:21644]

Sub-pathway: glycerone phosphate from sn-glycerol 3-phosphate (anaerobic route)
Step 1 of 1: glycerol-3-phosphate dehydrogenase (EC 1.1.5.3). Genes: CJP16_12285 (A0A2N3IXD1)
  a quinone + sn-glycerol 3-phosphate = dihydroxyacetone phosphate + a quinol [RHEA:18977]
